# Solute transport > carrier-mediated transport > APC superfamily > cation:chloride co-transporter (CCC)

Organism: Brassica oleracea
Source: MapMan bin assignment (PLAZA 5.0)

Genes assigned to this bin (2):
- BolC3t19930H
- BolC7t42018H

Identifier: 24.2.3.9
Parent bin: Solute transport > carrier-mediated transport > APC superfamily
